One subsystem of Gut microbiome atlas model msp_1837, a genome-scale metabolic model of unclassified Alistipes (metagenomic species pangenome msp_1837): 16 reactions.
The model file names no subsystems; reactions are grouped by the subsystem or pathway that their identifiers have in BiGG, VMH, KEGG or MetaCyc, so a group may be only a fragment of its pathway.

reaction | equation | compartment | EC | gene rule | PMID
UDPglucose 4-epimerase | UDP-glucose ⇌ UDP-galactose | cytosol | 5.1.3.2 | - | -
UDP-D-galactopyranose furanomutase | UDP-galactose ⇌ UDP-D-galacto-1,4-furanose | cytosol | 5.4.99.9 | - | -
Galactosylglycerol galactohydrolase | H2O + Galactosylglycerol → Glycerol + Galactose | cytosol | 3.2.1.22 | - | -
ATP:D-galactose 1-phosphotransferase | ATP + Galactose → ADP + D-Galactose 1-phosphate | cytosol | 2.7.1.6 | - | -
1-alpha-D-Galactosyl-myo-inositol galactohydrolase | H2O + Galactinol → Galactose + L-Inositol | cytosol | 3.2.1.22 | - | -
Epimelibiose galactohydrolase | H2O + Epimelibiose → Galactose + D-Mannose | cytosol | 3.2.1.22 | - | -
Melibiitol galactohydrolase | H2O + Melibiitol → Galactose + Sorbitol | cytosol | 3.2.1.22 | - | -
ATP:D-tagatose-6-phosphate 1-phosphotransferase | ATP + D-Tagatose 6-phosphate → ADP + D-Tagatose 1,6-biphosphate | cytosol | 2.7.1.11, 2.7.1.144, 2.7.1.145, 2.7.1.56 | - | -
ITP:D-Tagatose 6-phosphate 1-phosphotransferase | ITP + D-Tagatose 6-phosphate ⇌ IDP + D-Tagatose 1,6-biphosphate | cytosol | 2.7.1.11 | - | -
CTP:D-Tagatose 6-phosphate 1-phosphotransferase | CTP + D-Tagatose 6-phosphate → CDP + D-Tagatose 1,6-biphosphate | cytosol | 2.7.1.11 | - | -
UTP:D-Tagatose 6-phosphate 1-phosphotransferase | UTP + D-Tagatose 6-phosphate → UDP + D-Tagatose 1,6-biphosphate | cytosol | 2.7.1.11 | - | -
a-galactosidase (stachyose) | H2O + Stachyose → Galactose + Melitose | cytosol | 3.2.1.22 | - | -
Raffinose galactohydrolase | H2O + Melitose → Sucrose + Galactose | cytosol | 3.2.1.22 | - | -
alpha-D-Glucoside glucohydrolase | H2O + Sucrose → D-Glucose + D-Fructose | cytosol | 3.2.1.20, 3.2.1.26, 3.2.1.48 | - | -
rxn03838 | H2O + Manninotriose → Galactose + Melibiose | cytosol | 3.2.1.22 | - | -
alpha-D-Glucoside glucohydrolase | H2O + Melibiose → D-Glucose + Galactose | cytosol | 3.2.1.20, 3.2.1.22 | - | -

Subsystem: Galactose metabolism